Organism: Bryocella elongata. Proteins placed by automatic annotation (unreviewed entries).

Other members. Genes: SAMN05421819_1684 (A0A1H5WPC5)

Pathway: trehalose biosynthesis (glycan biosynthesis) in Bryocella elongata.
